# Biosynthesis of various plant secondary metabolites - Burkholderia contaminans
KEGG pathway bcon00999
Organism: Burkholderia contaminans (Prokaryotes > Bacteria > Betaproteobacteria > Burkholderia)
Projected from a reference pathway through KEGG orthologs, so not all of it need apply to this organism.
Class: Metabolism > Biosynthesis of other secondary metabolites

[Reactions]
* L-Methionine => S-Adenosyl-L-methionine. Orthophosphate + Diphosphate + S-Adenosyl-L-methionine <=> ATP + L-Methionine + H2O (R00177, EC 2.5.1.6). Catalysed by S-adenosylmethionine synthetase: NL30_28505.
* cis-beta-D-Glucosyl-2-hydroxycinnamate => cis-2-Hydroxycinnamate. cis-beta-D-Glucosyl-2-hydroxycinnamate + H2O <=> cis-2-Hydroxycinnamate + D-Glucose (R04998, EC 3.2.1.21). Catalysed by beta-glucosidase: NL30_06010, NL30_32780.
* 3-Dehydroshikimate => 3,5-Dehydroshikimate. 3-Dehydroshikimate + NADP+ <=> 3,5-Dehydroshikimate + NADPH + H+ (R12885, EC 1.1.1.25). Catalysed by shikimate dehydrogenase: aroE (NL30_21030), aroE (NL30_34700).
